Siroheme biosynthesis in Saccharopolyspora karakumensis

Class: Porphyrin-containing compound metabolism. Proteins placed by automatic annotation (unreviewed entries).

Sub-pathway: sirohydrochlorin from precorrin-2
Step 1 of 1: precorrin-2 dehydrogenase (EC 1.3.1.76). Genes: cobA (E1202_30190, A0A4R5B4A0)
  precorrin-2 + NAD(+) = sirohydrochlorin + NADH + 2 H(+) [RHEA:15613]
